5-phospho-alpha-D-ribose 1-diphosphate biosynthesis in Streptomyces bathyalis

Class: Metabolic intermediate biosynthesis. Proteins placed by automatic annotation (unreviewed entries).

Sub-pathway: 5-phospho-alpha-D-ribose 1-diphosphate from D-ribose 5-phosphate (route I)
Step 1 of 1: ribose-phosphate diphosphokinase (EC 2.7.6.1). Genes: prs (G4Z16_20950, A0A7T1WTS7)
  D-ribose 5-phosphate + ATP = 5-phospho-alpha-D-ribose 1-diphosphate + AMP + H(+) [RHEA:15609]
